Hopanoid biosynthesis in Pararobbsia silviterrae

Class: Secondary metabolite biosynthesis. Proteins placed by automatic annotation (unreviewed entries).

Other members. Genes: shc (D7S86_23985, A0A494X784)
